Organism: Pelotomaculum propionicicum. Proteins placed by automatic annotation (unreviewed entries).

Sub-pathway: iminoaspartate from L-aspartate (oxidase route)
Step 1 of 1: L-aspartate oxidase (EC 1.4.3.16). Genes: nadB (Pmgp_02364, A0A4Y7RN99)
  L-aspartate + O2 = iminosuccinate + H2O2 [RHEA:25876]

Sub-pathway: quinolinate from iminoaspartate
Step 1 of 1: quinolinate synthase (EC 2.5.1.72). Genes: nadA_2 (Pmgp_01467, A0A4Y7RS56), nadA_1 (Pmgp_01456, A0A4Y7RSE0)
  iminosuccinate + dihydroxyacetone phosphate = quinolinate + phosphate + 2 H2O + H(+) [RHEA:25888]

Sub-pathway: nicotinate D-ribonucleotide from quinolinate
Step 1 of 1: nicotinate-nucleotide diphosphorylase (carboxylating) (EC 2.4.2.19). Genes: nadC (Pmgp_02371, A0A4Y7RP63)
  nicotinate beta-D-ribonucleotide + CO2 + diphosphate = quinolinate + 5-phospho-alpha-D-ribose 1-diphosphate + 2 H(+) [RHEA:12733]

Sub-pathway: deamido-NAD(+) from nicotinate D-ribonucleotide
Step 1 of 1: nicotinate-nucleotide adenylyltransferase (EC 2.7.7.18). Genes: nadD (Pmgp_00741, A0A4Y7RVM3)
  nicotinate beta-D-ribonucleotide + ATP + H(+) = deamido-NAD(+) + diphosphate [RHEA:22860]

Sub-pathway: NAD(+) from deamido-NAD(+) (L-Gln route)
Step 1 of 1: NAD(+) synthase (glutamine-hydrolyzing) (EC 6.3.5.1). Genes: nadE (Pmgp_03640, A0A4Y7RIF1)
  deamido-NAD(+) + L-glutamine + ATP + H2O = L-glutamate + AMP + diphosphate + NAD(+) + H(+) [RHEA:24384]

Pathway: NAD(+) biosynthesis (cofactor biosynthesis) in Pelotomaculum propionicicum.
